AGORA2 Bacteroides stercoris ERR2230142: Vitamin B2 metabolism
Organism: Bacteroides stercoris ERR2230142
12 reactions and 11 genes.

1. 3,4-Dihydroxy-2-butanone-4-phosphate synthase (DB4PS), EC 4.1.99.12
   D-ribulose 5-phosphate(2-) => 3,4-dihydroxy-2-butanone 4-phosphate + Formate + H+  (cytosol)
   Genes: ERR2230142.contigs.RAST.CDS.2493 and ERR2230142.contigs.RAST.CDS.2493

2. riboflavin synthase (RBFSa), EC 2.5.1.9
   4-(1-D-Ribitylamino)-5-aminouracil + 3,4-dihydroxy-2-butanone 4-phosphate => 6,7-Dimethyl-8-(1-D-ribityl)lumazine + 2 H2O + phosphate  (cytosol)
   Genes: ERR2230142.contigs.RAST.CDS.3261

3. riboflavin synthase (RBFSb), EC 2.5.1.9
   2 6,7-Dimethyl-8-(1-D-ribityl)lumazine => 4-(1-D-Ribitylamino)-5-aminouracil + Riboflavin  (cytosol)
   Genes: ERR2230142.contigs.RAST.CDS.2405

4. Riboflavin Kinase (RBFK), EC 2.7.1.26
   ATP + Riboflavin => ADP + FMN + H+  (cytosol)
   Genes: ERR2230142.contigs.RAST.CDS.2309 and ERR2230142.contigs.RAST.CDS.2309

5. FMN Adenylyltransferase (FMNAT), EC 2.7.7.2
   ATP + FMN + H+ => FAD + Diphosphate  (cytosol)
   Genes: ERR2230142.contigs.RAST.CDS.2309 and ERR2230142.contigs.RAST.CDS.2309

6. Ferroxidase (FERO), EC 1.16.3.1
   4 Fe2+ + 4 H+ + O2 => 4 Fe3+ + 2 H2O  (cytosol)
   Genes: ERR2230142.contigs.RAST.CDS.2502

7. GTP cyclohydrolase II (GTPCII), EC 3.5.4.25
   GTP + 3 H2O => 2,5-Diamino-6-hydroxy-4-(5-phosphoribosylamino)-pyrimidine + Formate + 2 H+ + Diphosphate  (cytosol)
   Genes: ERR2230142.contigs.RAST.CDS.2493

8. diaminohydroxyphosphoribosylaminopyrimidine deaminase (DHPPDA), EC 3.5.4.26
   2,5-Diamino-6-hydroxy-4-(5-phosphoribosylamino)-pyrimidine + H2O + H+ => 5-Amino-6-(5-phosphoribosylamino)uracil + Ammonium  (cytosol)
   Genes: ERR2230142.contigs.RAST.CDS.2153 and ERR2230142.contigs.RAST.CDS.2153

9. 5-amino-6-(5-phosphoribosylamino)uracil reductase (APRAUR), EC 1.1.1.193
   5-Amino-6-(5-phosphoribosylamino)uracil + H+ + NADPH => 5-Amino-6-(5-phosphoribitylamino)uracil + NADP+  (cytosol)
   Genes: ERR2230142.contigs.RAST.CDS.2153

10. pyrimidine phosphatase (PMDPHT), EC 3.1.3.-
   5-Amino-6-(5-phosphoribitylamino)uracil + H2O => 4-(1-D-Ribitylamino)-5-aminouracil + phosphate  (cytosol)

11. GTP diphosphokinase (GTPDPK), EC 2.7.6.5
   ATP + GTP => AMP + Guanosine 3-diphosphate 5-triphosphate + H+  (cytosol)
   Genes: ERR2230142.contigs.RAST.CDS.1101 or ERR2230142.contigs.RAST.CDS.260

12. 5-Nucleotidase (dTMP) (NTD5_a), EC 3.1.3.35, 3.1.3.5, 3.1.3.89
   H2O + NMN => phosphate + N-Ribosylnicotinamide  (cytosol)
   Genes: ERR2230142.contigs.RAST.CDS.2455 or ERR2230142.contigs.RAST.CDS.219 or ERR2230142.contigs.RAST.CDS.2456

Genes: ERR2230142.contigs.RAST.CDS.2153, ERR2230142.contigs.RAST.CDS.2493, ERR2230142.contigs.RAST.CDS.2502, ERR2230142.contigs.RAST.CDS.2309, ERR2230142.contigs.RAST.CDS.1101, ERR2230142.contigs.RAST.CDS.260, ERR2230142.contigs.RAST.CDS.2455, ERR2230142.contigs.RAST.CDS.219, ERR2230142.contigs.RAST.CDS.2456, ERR2230142.contigs.RAST.CDS.3261, ERR2230142.contigs.RAST.CDS.2405